A KEGG organism pathway
Organism: Halomonas cupida (Prokaryotes > Bacteria > other Gammaproteobacteria > Halomonas)
Derived from the reference map by orthology, which does not show that the pathway is active here.

Reaction sequence 1:
(1) D-Glucose 1-phosphate => dTDP-glucose. dTTP + D-Glucose 1-phosphate <=> Diphosphate + dTDP-glucose (R02328, EC 2.7.7.24). Catalysed by glucose-1-phosphate thymidylyltransferase: rfbA (MRB56_19680).
(2) dTDP-glucose => dTDP-4-oxo-6-deoxy-D-glucose. dTDP-glucose <=> dTDP-4-oxo-6-deoxy-D-glucose + H2O (R06513, EC 4.2.1.46). Catalysed by dTDP-glucose 4,6-dehydratase: rfbB (MRB56_19670).
(3) dTDP-4-oxo-6-deoxy-D-glucose <=> dTDP-4-dehydro-beta-L-rhamnose (R06514, EC 5.1.3.13). Catalysed by dTDP-4-dehydrorhamnose 3,5-epimerase: rfbC (MRB56_19695).
(4) dTDP-4-dehydro-beta-L-rhamnose => dTDP-L-rhamnose. dTDP-L-rhamnose + NADP+ <=> dTDP-4-dehydro-beta-L-rhamnose + NADPH + H+ (R02777, EC 1.1.1.133). Catalysed by dTDP-4-dehydrorhamnose reductase: MRB56_01875, rfbD (MRB56_19675).

Further reactions:
D-Glucose 1-phosphate <=> D-Glucose 6-phosphate (R08639, EC 5.4.2.2). Catalysed by phosphoglucomutase: MRB56_19690; phosphomannomutase / phosphoglucomutase: MRB56_02865.
1D-myo-Inositol 3-phosphate => myo-Inositol. 1D-myo-Inositol 3-phosphate + H2O <=> myo-Inositol + Orthophosphate (R01187, EC 3.1.3.25). Catalysed by myo-inositol-1(or 4)-monophosphatase: MRB56_11765, MRB56_19385.
myo-Inositol => 2,4,6/3,5-Pentahydroxycyclohexanone. myo-Inositol + NAD+ <=> 2,4,6/3,5-Pentahydroxycyclohexanone + NADH + H+ (R01183, EC 1.1.1.18). Catalysed by myo-inositol 2-dehydrogenase / D-chiro-inositol 1-dehydrogenase: iolG (MRB56_15675).
D-Glucose => D-Glucose 6-phosphate. ATP + D-Glucose <=> ADP + D-Glucose 6-phosphate (R00299, EC 2.7.1.2). Catalysed by glucokinase: glk (MRB56_18375).

The pathway described above: Streptomycin biosynthesis - Halomonas cupida
KEGG pathway hck00521
Class: Metabolism > Biosynthesis of other secondary metabolites

Modules complete in this genome:
dTDP-L-Rha biosynthesis, Glc-1P => dTDP-L-Rha (M00793)
